Integrated stress response (ISR) signaling pathway - Arcobacter venerupis
KEGG pathway avp04156
Organism: Arcobacter venerupis (Prokaryotes > Bacteria > Campylobacterota > Arcobacter)
The steps and any description are KEGG's general ones. This genome's genes are matched to them by orthology.
Class: Cellular Processes > Cell growth and death

Genes:
* htpG (AVENP_2137): chaperone protein HtpG [K04079]
* AVENP_1586: tRNA-Met [K14230]
* AVENP_1587: tRNA-Met [K14230]
* AVENP_2473: tRNA-Met [K14230]
* AVENP_2474: tRNA-Met [K14230]
* AVENP_2477: tRNA-Met [K14230]
* AVENP_2478: tRNA-Met [K14230]
* AVENP_2481: tRNA-Met [K14230]
* dnaK (AVENP_2899): DnaK system heat shock chaperone [K04043]
* groEL (AVENP_0672): 60 kD chaperonin (cpn60) [K04077; EC 5.6.1.7]
